Organism: Secale cereale
Source: MapMan bin assignment (PLAZA 5.0)

Genes assigned to this bin (8):
GWHGASIY004237, GWHGASIY004241, GWHGASIY004245, GWHGASIY004289, GWHGASIY012267, GWHGASIY016147, GWHGASIY020753, GWHGASIY042837

MapMan bin: Photosynthesis > photophosphorylation > photosystem II > PS-II complex > component PsbW
Identifier: 1.1.1.2.11
Parent bin: Photosynthesis > photophosphorylation > photosystem II > PS-II complex
